# Nms
Organism: Rattus norvegicus
Protein name: Neuromedin-S

Receptors in cell-cell communication lists:
1. Nmur1 (Neuromedin-U receptor 1): listed by ConnectomeDB2025; inferred from the human pair; PMID 15635449
2. Nmur2 (Neuromedin-U receptor 2): listed by ConnectomeDB2025; inferred from the human pair; PMID 15635449